Vitamin B6 metabolism - Microbacterium jiangjiandongii
KEGG pathway mji00750
Organism: Microbacterium jiangjiandongii (Prokaryotes > Bacteria > Actinomycetota > Microbacterium)
Genes are placed on KEGG's reference pathway by orthology. The organism may not use every step.
Only part of this genome's gene assignments is listed here.
Class: Metabolism > Metabolism of cofactors and vitamins

Reactions
- 2-Oxo-3-hydroxy-4-phosphobutanoate <=> O-Phospho-4-hydroxy-L-threonine. O-Phospho-4-hydroxy-L-threonine + 2-Oxoglutarate <=> 2-Oxo-3-hydroxy-4-phosphobutanoate + L-Glutamate (R05085, EC 2.6.1.52). Catalysed by phosphoserine aminotransferase: serC (QNO14_10300).
- O-Phospho-4-hydroxy-L-threonine => 4-Hydroxy-L-threonine. O-Phospho-4-hydroxy-L-threonine + H2O <=> 4-Hydroxy-L-threonine + Orthophosphate (R05086, EC 4.2.3.1). Catalysed by threonine synthase: thrC (QNO14_03845).
- Pyridoxal => Pyridoxal phosphate. ATP + Pyridoxal <=> ADP + Pyridoxal phosphate (R00174, EC 2.7.1.35). Catalysed by pyridoxine kinase: pdxY (QNO14_06375).
- Pyridoxine => Pyridoxine phosphate. ATP + Pyridoxine <=> ADP + Pyridoxine phosphate (R01909, EC 2.7.1.35). Catalysed by pyridoxine kinase: pdxY.
- Pyridoxamine => Pyridoxamine phosphate. ATP + Pyridoxamine <=> ADP + Pyridoxamine phosphate (R02493, EC 2.7.1.35). Catalysed by pyridoxine kinase: pdxY.
